Organism: Arabidopsis lyrata

Inferred computationally, by protein orthology, from the curated rice pathway; names of forms and residue numbers follow that pathway's proteins.

Steps (the source gives no order; links and order are inferred where one step's product is used by another):

1. Auxin efflux transport (plasma membrane)
Reaction: IAA(-) [cytosol] => IAA(-) [periplasmic space]
Catalysed by: (PIN) Auxin efflux transporter [plasma membrane], auxin efflux transmembrane transporter activity
Where:
  IAA(-) = indole-3-acetate
  (PIN) Auxin efflux transporter = any of LOC9309850, LOC9300574, fgenesh1_pm.C_scaffold_6001187
Leads to: step 2

2. Auxin influx transport (plasma membrane)
Reaction: IAA(-) [periplasmic space] => IAA(-) [cytosol]
Catalysed by: Homologues of YSL15 [plasma membrane], iron-nicotianamine transmembrane transporter activity
Where:
  Homologues of YSL15 = any of LOC9310261, LOC9305808, LOC9302053
Leads to: step 1

Participating genes (6): LOC9300574, LOC9302053, LOC9305808, LOC9309850, LOC9310261, fgenesh1_pm.C_scaffold_6001187

Pathway: Polar auxin transport
Plant Reactome R-ALY-8858053; GO: auxin polar transport (GO:0009926)

Part of: Auxin transport; Root gravitropism